Malonyl-CoA biosynthesis in Pseudohoeflea suaedae

Class: Lipid metabolism. Proteins placed by automatic annotation (unreviewed entries).

Sub-pathway: malonyl-CoA from acetyl-CoA
Step 1 of 1: biotin carboxylase (EC 6.3.4.14). Genes: accC (E2A64_08800, A0A4R5PQC8)
  N(6)-biotinyl-L-lysyl-[protein] + hydrogencarbonate + ATP = N(6)-carboxybiotinyl-L-lysyl-[protein] + ADP + phosphate + H(+) [RHEA:13501]
Step 1 of 1: acetyl-CoA carboxytransferase (EC 2.1.3.15). Genes: accD (E2A64_01550, A0A4R5PMT1), accA (E2A64_13745, A0A4V6PJZ9)
  N(6)-carboxybiotinyl-L-lysyl-[protein] + acetyl-CoA = N(6)-biotinyl-L-lysyl-[protein] + malonyl-CoA [RHEA:54728]
